# Thhalv10028340m.g targets

Organism: Eutrema salsugineum
Source: PlantRegMap
Method: promoter scan with the factor's binding motif, no further support

Genes with the motif in their promoter (349):
Thhalv10017722m.g, Thhalv10016017m.g, Thhalv10003690m.g, Thhalv10005182m.g, Thhalv10007330m.g, Thhalv10023933m.g, Thhalv10011132m.g, Thhalv10019744m.g, Thhalv10013751m.g, Thhalv10011211m.g, Thhalv10027567m.g, Thhalv10024276m.g, Thhalv10016168m.g, Thhalv10023161m.g, Thhalv10027456m.g, Thhalv10026787m.g, Thhalv10003686m.g, Thhalv10006033m.g, Thhalv10011404m.g, Thhalv10003570m.g, Thhalv10026817m.g, Thhalv10028322m.g, Thhalv10007055m.g, Thhalv10015792m.g, Thhalv10007716m.g,
Thhalv10003614m.g, Thhalv10023178m.g, Thhalv10022234m.g, Thhalv10012672m.g, Thhalv10012313m.g, Thhalv10011621m.g, Thhalv10022093m.g, Thhalv10008337m.g, Thhalv10001714m.g, Thhalv10012551m.g, Thhalv10014009m.g, Thhalv10007207m.g, Thhalv10005820m.g, Thhalv10008554m.g, Thhalv10007648m.g, Thhalv10024325m.g, Thhalv10001313m.g, Thhalv10003035m.g, Thhalv10026980m.g, Thhalv10011416m.g, Thhalv10002438m.g, Thhalv10011061m.g, Thhalv10028875m.g, Thhalv10016082m.g, Thhalv10011195m.g,
Thhalv10016560m.g, Thhalv10025261m.g, Thhalv10025969m.g, Thhalv10011581m.g, Thhalv10005927m.g, Thhalv10006646m.g, Thhalv10000580m.g, Thhalv10004025m.g, Thhalv10023819m.g, Thhalv10001523m.g, Thhalv10023864m.g, Thhalv10013666m.g, Thhalv10023355m.g, Thhalv10009149m.g, Thhalv10014609m.g, Thhalv10017586m.g, Thhalv10016546m.g, Thhalv10025427m.g, Thhalv10009198m.g, Thhalv10008071m.g, Thhalv10028668m.g, Thhalv10028339m.g, Thhalv10021511m.g, Thhalv10023110m.g, Thhalv10021433m.g,
Thhalv10010506m.g, Thhalv10010219m.g, Thhalv10022940m.g, Thhalv10007295m.g, Thhalv10024101m.g, Thhalv10017294m.g, Thhalv10013805m.g, Thhalv10006594m.g, Thhalv10026160m.g, Thhalv10005068m.g, Thhalv10012206m.g, Thhalv10022323m.g, Thhalv10008691m.g, Thhalv10002951m.g, Thhalv10020311m.g, Thhalv10023955m.g, Thhalv10026685m.g, Thhalv10008986m.g, Thhalv10014772m.g, Thhalv10003345m.g, Thhalv10000837m.g, Thhalv10025622m.g, Thhalv10006812m.g, Thhalv10014841m.g, Thhalv10009589m.g,
Thhalv10020937m.g, Thhalv10021272m.g, Thhalv10029389m.g, Thhalv10017990m.g, Thhalv10012130m.g, Thhalv10010600m.g, Thhalv10024649m.g, Thhalv10003612m.g, Thhalv10007531m.g, Thhalv10011022m.g, Thhalv10001194m.g, Thhalv10013445m.g, Thhalv10017048m.g, Thhalv10015576m.g, Thhalv10009671m.g, Thhalv10008310m.g, Thhalv10005806m.g, Thhalv10011013m.g, Thhalv10003592m.g, Thhalv10023810m.g, Thhalv10002942m.g, Thhalv10011984m.g, Thhalv10000656m.g, Thhalv10021490m.g, Thhalv10021554m.g,
Thhalv10010347m.g, Thhalv10016062m.g, Thhalv10005215m.g, Thhalv10008393m.g, Thhalv10025652m.g, Thhalv10006632m.g, Thhalv10019783m.g, Thhalv10012397m.g, Thhalv10000248m.g, Thhalv10003919m.g, Thhalv10000334m.g, Thhalv10005061m.g, Thhalv10026519m.g, Thhalv10016580m.g, Thhalv10005028m.g, Thhalv10020881m.g, Thhalv10003090m.g, Thhalv10001776m.g, Thhalv10001100m.g, Thhalv10005918m.g, Thhalv10016932m.g, Thhalv10023406m.g, Thhalv10024890m.g, Thhalv10010525m.g, Thhalv10002041m.g,
Thhalv10022231m.g, Thhalv10026116m.g, Thhalv10006375m.g, Thhalv10024678m.g, Thhalv10002486m.g, Thhalv10023424m.g, Thhalv10029497m.g, Thhalv10006697m.g, Thhalv10007983m.g, Thhalv10009862m.g, Thhalv10029438m.g, Thhalv10024923m.g, Thhalv10025594m.g, Thhalv10001976m.g, Thhalv10005456m.g, Thhalv10027189m.g, Thhalv10002042m.g, Thhalv10016016m.g, Thhalv10021030m.g, Thhalv10007670m.g, Thhalv10021802m.g, Thhalv10025890m.g, Thhalv10013207m.g, Thhalv10012588m.g, Thhalv10016526m.g,
Thhalv10000487m.g, Thhalv10002556m.g, Thhalv10020186m.g, Thhalv10028056m.g, Thhalv10006901m.g, Thhalv10008315m.g, Thhalv10019655m.g, Thhalv10029077m.g, Thhalv10014902m.g, Thhalv10002235m.g, Thhalv10029373m.g, Thhalv10012606m.g, Thhalv10027192m.g, Thhalv10020202m.g, Thhalv10001544m.g, Thhalv10015028m.g, Thhalv10021117m.g, Thhalv10001296m.g, Thhalv10006149m.g, Thhalv10020481m.g, Thhalv10001811m.g, Thhalv10028003m.g, Thhalv10009931m.g, Thhalv10017167m.g, Thhalv10026448m.g,
Thhalv10015983m.g, Thhalv10022497m.g, Thhalv10017392m.g, Thhalv10022521m.g, Thhalv10014771m.g, Thhalv10020547m.g, Thhalv10012308m.g, Thhalv10023034m.g, Thhalv10005225m.g, Thhalv10027741m.g, Thhalv10014686m.g, Thhalv10023635m.g, Thhalv10011950m.g, Thhalv10015744m.g, Thhalv10007835m.g, Thhalv10029490m.g, Thhalv10019138m.g, Thhalv10028770m.g, Thhalv10010295m.g, Thhalv10012240m.g, Thhalv10010312m.g, Thhalv10014262m.g, Thhalv10019827m.g, Thhalv10000611m.g, Thhalv10019558m.g,
Thhalv10015800m.g, Thhalv10017582m.g, Thhalv10008747m.g, Thhalv10007270m.g, Thhalv10018425m.g, Thhalv10006131m.g, Thhalv10020824m.g, Thhalv10028460m.g, Thhalv10000072m.g, Thhalv10010109m.g, Thhalv10016252m.g, Thhalv10000347m.g, Thhalv10007020m.g, Thhalv10008885m.g, Thhalv10027563m.g, Thhalv10011857m.g, Thhalv10015819m.g, Thhalv10028260m.g, Thhalv10008751m.g, Thhalv10000151m.g, Thhalv10000824m.g, Thhalv10014930m.g, Thhalv10017443m.g, Thhalv10014959m.g, Thhalv10002099m.g,
Thhalv10016970m.g, Thhalv10028008m.g, Thhalv10001310m.g, Thhalv10023962m.g, Thhalv10007952m.g, Thhalv10023255m.g, Thhalv10019387m.g, Thhalv10010570m.g, Thhalv10006759m.g, Thhalv10026170m.g, Thhalv10023310m.g, Thhalv10003254m.g, Thhalv10017868m.g, Thhalv10006260m.g, Thhalv10008371m.g, Thhalv10003754m.g, Thhalv10017317m.g, Thhalv10014707m.g, Thhalv10004903m.g, Thhalv10021039m.g, Thhalv10026069m.g, Thhalv10019331m.g, Thhalv10009670m.g, Thhalv10005708m.g, Thhalv10027204m.g,
Thhalv10008793m.g, Thhalv10019865m.g, Thhalv10016185m.g, Thhalv10011102m.g, Thhalv10000199m.g, Thhalv10006765m.g, Thhalv10012879m.g, Thhalv10017520m.g, Thhalv10027229m.g, Thhalv10020781m.g, Thhalv10020319m.g, Thhalv10011095m.g, Thhalv10012301m.g, Thhalv10006427m.g, Thhalv10013774m.g, Thhalv10008300m.g, Thhalv10028224m.g, Thhalv10012458m.g, Thhalv10024137m.g, Thhalv10027264m.g, Thhalv10023966m.g, Thhalv10020315m.g, Thhalv10023566m.g, Thhalv10010944m.g, Thhalv10003567m.g,
Thhalv10029207m.g, Thhalv10022382m.g, Thhalv10017375m.g, Thhalv10009758m.g, Thhalv10014819m.g, Thhalv10006308m.g, Thhalv10027238m.g, Thhalv10023158m.g, Thhalv10010465m.g, Thhalv10009357m.g, Thhalv10009459m.g, Thhalv10018002m.g, Thhalv10026322m.g, Thhalv10026820m.g, Thhalv10005616m.g, Thhalv10007148m.g, Thhalv10010636m.g, Thhalv10013902m.g, Thhalv10005895m.g, Thhalv10021760m.g, Thhalv10010201m.g, Thhalv10022525m.g, Thhalv10009962m.g, Thhalv10027295m.g, Thhalv10014015m.g,
Thhalv10008939m.g, Thhalv10001065m.g, Thhalv10013110m.g, Thhalv10012357m.g, Thhalv10022547m.g, Thhalv10003960m.g, Thhalv10025153m.g, Thhalv10002659m.g, Thhalv10017706m.g, Thhalv10017593m.g, Thhalv10003923m.g, Thhalv10028566m.g, Thhalv10006185m.g, Thhalv10019414m.g, Thhalv10026602m.g, Thhalv10028672m.g, Thhalv10024556m.g, Thhalv10011986m.g, Thhalv10018240m.g, Thhalv10026625m.g, Thhalv10016878m.g, Thhalv10029341m.g, Thhalv10023414m.g, Thhalv10013747m.g
